Transferases: transferring sulfur-containing groups (EC 2.8) in the metabolic network rhea_THEAC of Thermoplasma acidophilum (strain ATCC 25905 / DSM 1728 / JCM 9062 / NBRC 15155 / AMRC-C165)

- tRNA uracil 4-sulfurtransferase: 2 oxidized [2Fe-2S]-[ferredoxin] + [ThiI sulfur-carrier protein]-L-cysteine + a 4-thiouridine in tRNA + diphosphate + AMP <=> 2 reduced [2Fe-2S]-[ferredoxin] + [ThiI sulfur-carrier protein]-S-sulfanyl-L-cysteine + a uridine in tRNA + ATP [generic compartment 1]. Genes: Ta0506. EC 2.8.1.4
